5-phospho-alpha-D-ribose 1-diphosphate biosynthesis in Vibrio sinaloensis DSM 21326

Class: Metabolic intermediate biosynthesis. Proteins placed by automatic annotation (unreviewed entries).

Sub-pathway: 5-phospho-alpha-D-ribose 1-diphosphate from D-ribose 5-phosphate (route I)
Step 1 of 1: ribose-phosphate diphosphokinase (EC 2.7.6.1). Genes: prs (VISI1226_21654, E8M4H0)
  D-ribose 5-phosphate + ATP = 5-phospho-alpha-D-ribose 1-diphosphate + AMP + H(+) [RHEA:15609]

Not placed at a step:
Member: phosphopentomutase (EC 5.4.2.7). Genes: deoB (VISI1226_07767, E8M7I9)
  alpha-D-ribose 1-phosphate = D-ribose 5-phosphate [RHEA:18793]
  2-deoxy-alpha-D-ribose 1-phosphate = 2-deoxy-D-ribose 5-phosphate [RHEA:27658]
